Organism: Gallus gallus

Inferred computationally, by protein orthology, from the curated human pathway; names of forms and residue numbers follow that pathway's proteins.

Steps:

(1) ATRX binds DAXX
Equation: ATRX + DAXX => ATRX:DAXX
Compartment: nucleoplasm
Where:
  ATRX:DAXX = complex of ATRX, DAXX
References, PMID: 12953102

Genes (2): ATRX, DAXX

These steps make up the pathway: Inhibition of DNA recombination at telomere
Reactome R-GGA-9670095; GO: negative regulation of DNA recombination at telomere (GO:0048239)

Parent pathway: Telomere Maintenance

References, PMID: 26581522, 20890289, 26581520